Organism: Rugamonas DEMB1, genome GCF_029834475.1 (Betaproteobacteria); 7 of 11 orthologous groups of one pathway present.

- Gld, Glucose 1-dehydrogenase (COG2303; EC 1.1.5.9): QC826_RS19200 (WP_279761998.1, 554 aa), QC826_RS29245 (WP_279763543.1, 541 aa)
  a quinone + D-glucose = D-glucono-1,5-lactone + a quinol
- Gnl, Gluconolactonase (COG3386; EC 3.1.1.17): QC826_RS04530 (WP_279764596.1, 307 aa), QC826_RS05700 (WP_279764753.1, 297 aa)
  D-glucono-1,5-lactone + H2O = D-gluconate + H(+)
- GntK, Gluconate kinase (COG3265; EC 2.7.1.12): QC826_RS16135 (WP_279761553.1, 178 aa)
  D-gluconate + ATP = 6-phospho-D-gluconate + ADP + H(+)
- GntF, Gluconate kinase (COG1070; EC 2.7.1.12): QC826_RS08685 (WP_279765224.1, 522 aa)
  D-gluconate + ATP = 6-phospho-D-gluconate + ADP + H(+)
- CutA, Glyceraldehyde dehydrogenase large chain (COG1529; EC 1.2.99.8): QC826_RS02010 (WP_279764180.1, 732 aa), QC826_RS18335 (WP_279761871.1, 758 aa), QC826_RS25575 (WP_279762998.1, 742 aa)
  D-glyceraldehyde + A + H2O = (R)-glycerate + AH2 + H(+)
- CutC, Glyceraldehyde dehydrogenase small chain (COG2080; EC 1.2.99.8): QC826_RS02005 (WP_279766358.1, 159 aa), QC826_RS22895 (WP_279762607.1, 152 aa), QC826_RS25580 (WP_093389434.1, 152 aa)
  D-glyceraldehyde + A + H2O = (R)-glycerate + AH2 + H(+)
- GckA, Glycerate 2-kinase (COG2379; EC 2.7.1.165): QC826_RS10730 (WP_279765597.1, 431 aa), QC826_RS14330 (WP_279766188.1, 422 aa)
  (R)-glycerate + ATP = (2R)-2-phosphoglycerate + ADP + H(+)
Not found in this genome: Gdh (COG1063), Gad (COG4948), CutB (COG1319), GarK (COG1929)

Pathway or system: Non-phosphorylated Entner-Doudoroff pathway.
